Activation of pre-replication complex

Organism: Humulus lupulus
Source: Plant Reactome R-HLH-9645850

Inferred computationally, by protein orthology, from the curated rice pathway; names of forms and residue numbers follow that pathway's proteins.

Parent pathway: G1/S transition

Steps:

Reaction 1: Displacement of CDC6 from pre-replication complex
Inputs: Pre-RC
Outputs: Origin:ORC:MCM2-7 + HUMLU_hap_003618F.g6.t2
Takes place in: nucleoplasm
Where:
  Pre-RC = complex of 2 MCM2-7, ORC1-6, HUMLU_hap_003618F.g6.t2
  MCM2-7 = complex of 4 HUMLU_hap_003799F.g2.t1, HUMLU_hap_004296F_003.g3.t3, Ghost homologue of MCM4
  ORC1-6 = complex of Homologues of ORC1, Ghost homologue of ORC2, Ghost homologue of ORC3, Ghost homologue of ORC4, Ghost homologue of ORC5, Ghost homologue of ORC6
  Homologues of ORC1 = any of HUMLU_hap_002751F_002.g3.t1, HUMLU_hap_002751F_002.g2.t1
  Origin:ORC:MCM2-7 = complex of 2 MCM2-7, Origin of replication:ORC1-6
  Origin of replication:ORC1-6 = complex of ORC1-6, origin of replication
Follows, from another pathway: Loading of MCM2-7 (in Assembly of pre-replication complex)

Members (5): HUMLU_hap_002751F_002.g2.t1, HUMLU_hap_002751F_002.g3.t1, HUMLU_hap_003618F.g6.t2, HUMLU_hap_003799F.g2.t1, HUMLU_hap_004296F_003.g3.t3